violdelphin biosynthesis

Organism: Solanum melongena
Source: EggplantCyc enzyme list, placed on PMN pathways by enzyme name (computationally predicted pathway/genome database)

Steps:
1. UDP-β-L-rhamnose + delphinidin-3-O-β-D-glucoside => delphinidin 3-rutinoside + UDP + H+ (EC 2.4.1.-; RXN-15350)
   no enzyme is linked to this step in the database
2. delphinidin 3-rutinoside + 1-O-4-hydroxybenzoyl-β-D-glucose => delphinidin 3-O-rutinoside-7-O-glucoside + 4-hydroxybenzoate (EC 2.4.1.-; RXN-15351)
   no enzyme is linked to this step in the database
3. delphinidin 3-O-rutinoside-7-O-glucoside + 1-O-4-hydroxybenzoyl-β-D-glucose => delphinidin 3-O-rutinoside-7-O-(6-O-(p-hydroxybenzoyl)-glucoside) + D-glucopyranose (EC 2.3.1.-; RXN-15352)
   enzyme: delphinidin3-rutinoside 7-glucoside acyltransferase, encoded by SME2.5_00927.1_G00007.1
4. delphinidin 3-O-rutinoside-7-O-(6-O-(p-hydroxybenzoyl)-glucoside) + 1-O-4-hydroxybenzoyl-β-D-glucose => delphinidin 3-O-rutinoside-7-O-(6-O-(4-O-(glucosyl)-oxybenzoyl)-glucoside) + 4-hydroxybenzoate + H+ (EC 2.4.1.-; RXN-15353)
   no enzyme is linked to this step in the database
5. delphinidin 3-O-rutinoside-7-O-(6-O-(4-O-(glucosyl)-oxybenzoyl)-glucoside) + 1-O-4-hydroxybenzoyl-β-D-glucose => violdelphin + D-glucopyranose (EC 2.3.1.-; RXN-15354)
   enzyme: delphinidin 3-O-rutinoside-7-O-(6-O-(4-O-(glucosyl)-oxybenzoyl)-glucoside acyltransferase, encoded by SME2.5_00927.1_G00007.1

Genes (1): SME2.5_00927.1_G00007.1

Identifier: PWY-7458
Pathway class: Anthocyanin Biosynthesis
Linked pathways: delphinidin-3-O-β-D-glucoside -> anthocyanin biosynthesis (delphinidin 3-O-glucoside)
Expected taxonomic range: Magnoliopsida
Expected taxonomic range: Magnoliopsida
References: PMID 19554240, 7763601, 17174991, 12353624, 20971893, 22673029, 24179131

Summary (from the reference record of this pathway):
The occurrence of 7-polyacylated anthocyanins as the main pigments inducing blue color(s) in flowers has been reported from various plant families [PMID 19554240]. Many of them are delphinidin derivatives which have been found in the Campanulaceae family, for instance violdelphin (this pathway) [PMID 7763601], campanin [PMID 7763601] and platyconin but also in the Asteracea family where cinerarin dominates and the Goodeniaceae family with Leschenaultia blue anthocyanin 1 as the principal blue flower pigment [PMID 17174991]. The formation and color depth of the blue hues depend on the developmental stage of the sepals during anthesis [PMID 12353624] or the genetic constitution of the plants which in turn reflects the activation and specificities of the involved enzymes. The formation of delphinidin 3-O-rutinoside from delphinidin-3-O-β-D-glucoside is considered the first committed step in the violdelphin biosynthesis followed by the crucial step of the 7-O-glucosylation of the delphinidin 3-rutinoside to yield delphinidin 3-O-rutinoside-7-O-glucoside [PMID 20971893, 22673029]. The anthocyanin 3,7-diglucosides are also the initial point for the biosynthesis of pigments other than delphinidin derivatives (see cyanidin 3,7-diglucoside polyacylation biosynthesis). The noteworthiness of this pathway is the utilization of one acyl-glucose donor, i.e. 1-O-4-hydroxybenzoyl-β-D-glucose by both glucosyltransferases and acetyltransferases which further furnish the delphinidin 7-O-side chain. The donor provides both glucosyl- and p-hydroxybenzoyl groups and in doing so serves as a zwitter donor in the violdelphin biosynthesis [PMID 24179131]. The two acylation steps in the pathway, i.e. the conversion of delphinidin 3-O-rutinoside-7-O-glucoside to delphinidin 3-O-rutinoside-7-O-(6-O-(p-hydroxybenzoyl)-glucoside) and delphinidin 3-O-rutinoside-7-O-(6-O-(4-O-(glucosyl)-oxybenzoyl)-glucoside) to violdelphin have been demonstrated in crude extracts from sepals of Delphinium grandiflorum. Although the cDNA (SCPL2) for the acyl-glucose dependent anthocyanin glucoside(s) acyltransferase was obtained the expression in an recombinant organism failed but its molecular function could be confirmed in vivo in white Delphinium varieties where the gene was absent [PMID 24179131]. Two cDNA's encoding for the acyl-glucose dependent anthocyanin 7-O-(6-O-(p-hydroxybenzoyl)-glucoside) glucosyltransferase catalyzing the conversion of delphinidin 3-O-rutinoside-7-O-(6-O-(p-hydroxybenzoyl)-glucoside) to delphinidin 3-O-rutinoside-7-O-(6-O-(4-O-(glucosyl)-oxybenzoyl)-glucoside) were also isolated, expressed in E. coli and biochemically identified. Both, glucosyltransferase and acyltransferase were localized to the vacuole which coincides with the localization of violdelphin [PMID 24179131] and the occurrence of other enzymes of the pathway [PMID 20971893, 22673029].
